EMBL GEMs Neisseria canis ATCC 14687: Nitrogen metabolism
Organism: Neisseria canis ATCC 14687
4 reactions and 3 genes.
The model file names no subsystems; reactions are grouped by the subsystem or pathway that their identifiers have in BiGG, VMH, KEGG or MetaCyc, so a group may be only a fragment of its pathway.

1. Allantoinase, EC 3.5.2.5
   Allantoin + H2O => Allantoate + H+  (cytosol)
   Genes: WP_085416026.1

2. GLYCL 2, EC 2.1.2.10
   CO2 + 5,10-Methylenetetrahydrofolate + NADH + Ammonium => Glycine + NAD+ + 5,6,7,8-Tetrahydrofolate  (cytosol)
   Genes: WP_085415405.1

3. Nitric Oxide reductase (cytochrome b) periplasmic
   Menaquinol 8 [cytosol] + 2 Nitric oxide [periplasm] => Menaquinone 8 [cytosol] + H2O [periplasm] + Nitrous oxide [periplasm]
   Genes: WP_085417376.1

4. Ureidoglycolate hydrolase, EC 3.5.3.19
   2 H+ + H2O + (-)-Ureidoglycolate => CO2 + Glyoxylate + 2 Ammonium  (cytosol)

Genes: WP_085416026.1, WP_085415405.1, WP_085417376.1